One subsystem of ecModel_batch_improved (Yeast-Species-GEMs, ec_Tetrapisispora_blattae_GEM), a genome-scale metabolic model of Henningerozyma blattae: 35 reactions and 22 genes.

1. deoxyribokinase (No1)
   2-deoxy-D-ribose + ATP + 2.7233e-05 prot_I2H9K9 → 2-deoxy-D-ribose 5-phosphate + ADP + H+  (cytoplasm)
   Genes: I2H9K9_TETBL

2. ribokinase (No1)
   ATP + D-ribose + 2.572e-05 prot_I2H9K9 → ADP + H+ + ribose-5-phosphate  (cytoplasm)
   Genes: I2H9K9_TETBL

3. phosphoribosylpyrophosphate synthetase, EC 2.7.6.1
   ATP + ribose-5-phosphate → AMP + H+ + PRPP  (cytoplasm)
   Genes: (I2H9B4_TETBL and I2H2G6_TETBL) or (I2H9B4_TETBL and I2H8V7_TETBL) or (I2H2G6_TETBL and I2H5H5_TETBL) or (I2H0X1_TETBL and I2H2G6_TETBL) or (I2H0X1_TETBL and I2H8V7_TETBL)

4. phosphopentomutase (reversible), EC 5.4.2.2, 5.4.2.7
   ribose-5-phosphate → alpha-D-ribose 1-phosphate(2-)  (cytoplasm)
   Genes: I2H014_TETBL or I2H8U6_TETBL or I2GYG4_TETBL

5. phosphopentomutase, EC 5.4.2.2, 5.4.2.7
   alpha-D-ribose 1-phosphate(2-) → ribose-5-phosphate  (cytoplasm)
   Genes: I2H014_TETBL or I2H8U6_TETBL or I2GYG4_TETBL

6. ribose-5-phosphate isomerase (reversible), EC 5.3.1.6
   ribose-5-phosphate → D-ribulose 5-phosphate  (cytoplasm)
   Genes: I2GXY8_TETBL or I2GY20_TETBL

7. ribose-5-phosphate isomerase, EC 5.3.1.6
   D-ribulose 5-phosphate → ribose-5-phosphate  (cytoplasm)
   Genes: I2GXY8_TETBL or I2GY20_TETBL

8. transketolase 1 (No1)
   D-xylulose 5-phosphate + ribose-5-phosphate + 2.851e-06 prot_I2H7T3 → glyceraldehyde 3-phosphate + sedoheptulose 7-phosphate  (cytoplasm)
   Genes: I2H7T3_TETBL

9. transaldolase (No1)
   glyceraldehyde 3-phosphate + sedoheptulose 7-phosphate + 1.213e-05 prot_I2GWX7 → D-erythrose 4-phosphate + D-fructose 6-phosphate  (cytoplasm)
   Genes: I2GWX7_TETBL

10. transketolase 2 (No1)
   D-erythrose 4-phosphate + D-xylulose 5-phosphate + 2.851e-06 prot_I2H7T3 → D-fructose 6-phosphate + glyceraldehyde 3-phosphate  (cytoplasm)
   Genes: I2H7T3_TETBL

11. phosphofructokinase (arm)
   ATP + D-fructose 6-phosphate → pmet_r_0886  (cytoplasm)
   Genes: I2GZ51_TETBL or I2H6V8_TETBL

12. phosphofructokinase (No1)
   pmet_r_0886 + 7.7809e-07 prot_I2GZ51 → ADP + D-fructose 1,6-bisphosphate + H+  (cytoplasm)
   Genes: I2GZ51_TETBL

13. fructose-bisphosphatase, EC 3.1.3.11
   D-fructose 1,6-bisphosphate + H2O → D-fructose 6-phosphate + phosphate  (cytoplasm)
   Genes: I2GWV2_TETBL

14. glucose-6-phosphate isomerase (reversible) (No1)
   D-fructose 6-phosphate + 4.2735e-07 prot_I2H8E4 → D-glucose 6-phosphate  (cytoplasm)
   Genes: I2H8E4_TETBL

15. phosphoglucomutase, EC 5.4.2.2
   D-glucose 6-phosphate → D-glucose 1-phosphate  (cytoplasm)
   Genes: I2H014_TETBL or I2H8U6_TETBL

16. phosphoglucomutase (reversible), EC 5.4.2.2
   D-glucose 1-phosphate → D-glucose 6-phosphate  (cytoplasm)
   Genes: I2H014_TETBL or I2H8U6_TETBL

17. glucose 6-phosphate dehydrogenase (No1)
   D-glucose 6-phosphate + NADP(+) + 4.8648e-07 prot_I2H6G2 → 6-O-phosphono-D-glucono-1,5-lactone + H+ + NADPH  (cytoplasm)
   Genes: I2H6G2_TETBL

18. 6-phosphogluconolactonase, EC 3.1.1.31
   6-O-phosphono-D-glucono-1,5-lactone + H2O → 6-phospho-D-gluconate + H+  (cytoplasm)
   Genes: I2H249_TETBL

19. phosphogluconate dehydrogenase (No1)
   6-phospho-D-gluconate + NADP(+) + 3.8052e-06 prot_I2H258 → carbon dioxide + D-ribulose 5-phosphate + NADPH  (cytoplasm)
   Genes: I2H258_TETBL

20. ribulose 5-phosphate 3-epimerase (No1)
   D-ribulose 5-phosphate + 2.1368e-07 prot_I2GZP2 → D-xylulose 5-phosphate  (cytoplasm)
   Genes: I2GZP2_TETBL

21. ribulose 5-phosphate 3-epimerase (reversible) (No1)
   D-xylulose 5-phosphate + 2.1368e-07 prot_I2GZP2 → D-ribulose 5-phosphate  (cytoplasm)
   Genes: I2GZP2_TETBL

22. glucose-6-phosphate isomerase (No1)
   D-glucose 6-phosphate + 2.7778e-07 prot_I2H8E4 → D-fructose 6-phosphate  (cytoplasm)
   Genes: I2H8E4_TETBL

23. transaldolase (reversible) (No1)
   D-erythrose 4-phosphate + D-fructose 6-phosphate + 1.213e-05 prot_I2GWX7 → glyceraldehyde 3-phosphate + sedoheptulose 7-phosphate  (cytoplasm)
   Genes: I2GWX7_TETBL

24. fructose-bisphosphate aldolase (reversible) (No1)
   dihydroxyacetone phosphate + glyceraldehyde 3-phosphate + 0.13889 prot_I2H850 → D-fructose 1,6-bisphosphate  (cytoplasm)
   Genes: I2H850_TETBL

25. fructose-bisphosphate aldolase (No1)
   D-fructose 1,6-bisphosphate + 4.3066e-06 prot_I2H850 → dihydroxyacetone phosphate + glyceraldehyde 3-phosphate  (cytoplasm)
   Genes: I2H850_TETBL

26. D-fructose 1-phosphate D-glyceraldehyde-3-phosphate-lyase (reversible) (No1)
   D-glyceraldehyde + dihydroxyacetone phosphate + 0.13889 prot_I2H850 → D-fructose 1-phosphate  (cytoplasm)
   Genes: I2H850_TETBL

27. D-fructose 1-phosphate D-glyceraldehyde-3-phosphate-lyase (No1)
   D-fructose 1-phosphate + 4.5687e-05 prot_I2H850 → D-glyceraldehyde + dihydroxyacetone phosphate  (cytoplasm)
   Genes: I2H850_TETBL

28. sedoheptulose 1,7-bisphosphate D-glyceraldehyde-3-phosphate-lyase (reversible) (No1)
   D-erythrose 4-phosphate + dihydroxyacetone phosphate + 0.13889 prot_I2H850 → sedoheptulose 1,7-bisphosphate  (cytoplasm)
   Genes: I2H850_TETBL

29. sedoheptulose 1,7-bisphosphate D-glyceraldehyde-3-phosphate-lyase (No1)
   sedoheptulose 1,7-bisphosphate + 0.092593 prot_I2H850 → D-erythrose 4-phosphate + dihydroxyacetone phosphate  (cytoplasm)
   Genes: I2H850_TETBL

30. transketolase 1 (reversible) (No1)
   glyceraldehyde 3-phosphate + sedoheptulose 7-phosphate + 2.851e-06 prot_I2H7T3 → D-xylulose 5-phosphate + ribose-5-phosphate  (cytoplasm)
   Genes: I2H7T3_TETBL

31. transketolase 2 (reversible) (No1)
   D-fructose 6-phosphate + glyceraldehyde 3-phosphate + 2.851e-06 prot_I2H7T3 → D-erythrose 4-phosphate + D-xylulose 5-phosphate  (cytoplasm)
   Genes: I2H7T3_TETBL

32. phosphofructokinase (s7p) (arm)
   ATP + sedoheptulose 7-phosphate → pmet_r_0887  (cytoplasm)
   Genes: I2GZ51_TETBL or I2H6V8_TETBL

33. phosphofructokinase (s7p) (No1)
   7.7809e-07 prot_I2GZ51 + pmet_r_0887 → ADP + H+ + sedoheptulose 1,7-bisphosphate  (cytoplasm)
   Genes: I2GZ51_TETBL

34. phosphofructokinase (s7p) (No2)
   7.7809e-07 prot_I2H6V8 + pmet_r_0887 → ADP + H+ + sedoheptulose 1,7-bisphosphate  (cytoplasm)
   Genes: I2H6V8_TETBL

35. phosphofructokinase (No2)
   pmet_r_0886 + 7.7809e-07 prot_I2H6V8 → ADP + D-fructose 1,6-bisphosphate + H+  (cytoplasm)
   Genes: I2H6V8_TETBL

Subsystem: Pentose phosphate pathway